Putrescine biosynthesis I

Organism: Humulus lupulus var. lupulus
Source: Plant Reactome R-HLP-1119447; GO: obsolete putrescine biosynthetic process from arginine (GO:0033388)

Inferred computationally, by protein orthology, from the curated rice pathway; names of forms and residue numbers follow that pathway's proteins.

Part of: Amine and polyamine biosynthesis

Steps:

Step 1. Arginine decarboxylase
Inputs: L-Arg
Outputs: CO2 + AGM
Takes place in: cytosol
Catalysed by: Homologues of pyridoxal-dependent decarboxylase protein (LOC_OS06G04070.1), arginine decarboxylase activity (EC 4.1.1.19)
Where:
  L-Arg = L-argininium(1+)
  AGM = agmatinium(2+)
  Homologues of pyridoxal-dependent decarboxylase protein (LOC_OS06G04070.1) = any of HUMLU_pri_006218F.g10.t1, HUMLU_pri_006359F.g8.t1
Leads on, in another pathway, to: Agmatine deiminase (in Putrescine biosynthesis II)

Genes (2): HUMLU_pri_006218F.g10.t1, HUMLU_pri_006359F.g8.t1